Organism: Martinezella paranaensis. Proteins placed by automatic annotation (unreviewed entries).

Sub-pathway: XMP from xanthine
Step 1 of 1: xanthine phosphoribosyltransferase (EC 2.4.2.22); hypoxanthine phosphoribosyltransferase (EC 2.4.2.8). Genes: gpt (GGD50_000911, A0A7W8XMW4)
  XMP + diphosphate = xanthine + 5-phospho-alpha-D-ribose 1-diphosphate [RHEA:10800]
  IMP + diphosphate = hypoxanthine + 5-phospho-alpha-D-ribose 1-diphosphate [RHEA:17973]
  GMP + diphosphate = guanine + 5-phospho-alpha-D-ribose 1-diphosphate [RHEA:25424]

Pathway: XMP biosynthesis via salvage pathway (purine metabolism) in Martinezella paranaensis.
